A KEGG organism pathway
Organism: Cervus canadensis (wapiti) (Eukaryotes > Animals > Mammals > Artiodactyla)
Projected from a reference pathway through KEGG orthologs, so not all of it need apply to this organism.

## Interactions and regulation (reference wiring, genes placed by orthology)
Key: -> activation, -| inhibition, => induced expression, =| repressed expression, --- binding, -+- dissociation, ..> indirect effect, -/- lost interaction, ... state change.
PTCH1/PTCH2 -| SMO
GPR161 -> 3',5'-Cyclic AMP
3',5'-Cyclic AMP -> PRKACA/PRKACB
PRKACA/PRKACB --- CSNK1A1 group (CSNK1A1, CSNK1G2, CSNK1G3, CSNK1G1, CSNK1D, 122434839 [CSNK1A], 122435051 [CSNK1A], 122435543 [CSNK1A], 122435544 [CSNK1A], 122434874 [CSNK1A], 122435052 [CSNK1A], 122423369 [CSNK1E]); GSK3B
PRKACA/PRKACB -> GLI1/GLI2/GLI3 (phosphorylation)
GLI1/GLI2/GLI3 --- SUFU; KIF7
IHH/DHH/SHH --- DISP1
HHATL -| HHAT
IQCE --- the complex of EFCAB7 + EVC/EVC2
the complex of ARRB1/ARRB2 + KIF3A -> GLI1/GLI2/GLI3
KIF3A --- ARRB1/ARRB2
ARRB1/ARRB2 --- GPR161
HHIP -| IHH/DHH/SHH
IHH/DHH/SHH -> PTCH1/PTCH2; GAS1 group (GAS1, LRP2, BOC, CDON)
PTCH1/PTCH2 --- GAS1 group
MEGF8 -| SMO
MGRN1 -| SMO
EVC/EVC2 --- SMO
SMO -| PRKACA/PRKACB
SMO --- ARRB1/ARRB2
GRK2/GRK3 --- CSNK1A1 group
GRK2/GRK3 -> SMO
CSNK1A1 group -> SMO (phosphorylation)
GLI1/GLI2/GLI3 =| GLI1/GLI2/GLI3; PTCH1/PTCH2; HHIP; CCND1/CCND2; BCL2
CUL1/122437764 [CUL1] --- FBXW11/BTRC
The complex of CUL1/122437764 [CUL1] + FBXW11/BTRC ubiquitinates GLI1/GLI2/GLI3
SMURF2/SMURF1 ubiquitinates PTCH1/PTCH2
The complex of CUL3 + SPOP/SPOPL ubiquitinates SUFU
CUL3 --- SPOP/SPOPL
The complex of SPOP/SPOPL + CUL3 ubiquitinates GLI1/GLI2/GLI3
GLI1/GLI2/GLI3 => GLI1/GLI2/GLI3; PTCH1/PTCH2; HHIP; CCND1/CCND2; BCL2

## Genes
PTCH1 (122432119): protein patched homolog 1 isoform X1 [K06225]
PTCH2 (122437063): protein patched homolog 2 isoform X1 [K11101]
SMO (122438628): smoothened homolog [K06226]
GPR161 (122429551): G-protein coupled receptor 161 isoform X1 [K08439]
PRKACA (122440547): cAMP-dependent protein kinase catalytic subunit alpha [K04345; EC 2.7.11.11]
PRKACB (122436774): cAMP-dependent protein kinase catalytic subunit beta isoform X1 [K04345; EC 2.7.11.11]
CSNK1A1 (122439725): casein kinase I isoform X1 [K08957; EC 2.7.11.1]
122434839: casein kinase I-like [K08957; EC 2.7.11.1]
122435051: casein kinase I-like [K08957; EC 2.7.11.1]
122435543: casein kinase I-like [K08957; EC 2.7.11.1]
122435544: casein kinase I-like [K08957; EC 2.7.11.1]
122434874: casein kinase I-like [K08957; EC 2.7.11.1]
122435052: casein kinase I-like [K08957; EC 2.7.11.1]
CSNK1G2 (122439937): casein kinase I isoform X1 [K08958; EC 2.7.11.1]
CSNK1G3 (122440094): casein kinase I isoform X1 [K08958; EC 2.7.11.1]
CSNK1G1 (122443496): casein kinase I isoform X1 [K08958; EC 2.7.11.1]
CSNK1D (122438820): casein kinase I isoform X1 [K08959; EC 2.7.11.1]
122423369: casein kinase I isoform X1 [K08960; EC 2.7.11.1]
GSK3B (122445589): glycogen synthase kinase-3 beta isoform X1 [K03083; EC 2.7.11.26]
GLI1 (122427408): zinc finger protein GLI1 isoform X1 [K16797]
GLI2 (122453941): zinc finger protein GLI2 isoform X1 [K16798]
GLI3 (122438546): transcriptional activator GLI3 isoform X1 [K06230]
SUFU (122445970): suppressor of fused homolog isoform X1 [K06229]
KIF7 (122455235): kinesin-like protein KIF7 isoform X1 [K18806]
HHIP (122452056): hedgehog-interacting protein [K06231]
CCND1 (122430666): G1/S-specific cyclin-D1 isoform X1 [K04503]
CCND2 (122424006): G1/S-specific cyclin-D2 [K10151]
BCL2 (122425862): apoptosis regulator Bcl-2 isoform X1 [K02161]
CUL1 (122438828): cullin-1 [K03347]
122437764: cullin-1-like [K03347]
FBXW11 (122454491): F-box/WD repeat-containing protein 11 isoform X1 [K03362]
BTRC (122446012): F-box/WD repeat-containing protein 1A isoform X1 [K03362]
HHAT (122451930): protein-cysteine N-palmitoyltransferase HHAT isoform X1 [K24678; EC 2.3.1.-]
HHATL (122425002): protein-cysteine N-palmitoyltransferase HHAT-like protein [K24679]
SHH (122438805): sonic hedgehog protein isoform X1 [K11988]
IHH (122426564): indian hedgehog protein [K11989]
DHH (122427668): desert hedgehog protein isoform X1 [K11990]
DISP1 (122452537): protein dispatched homolog 1 isoform X1 [K24680]
SCUBE2 (122449763): signal peptide, CUB and EGF-like domain-containing protein 2 isoform X1 [K24706]
BOC (122445548): brother of CDO isoform X1 [K20020]
CDON (122430640): cell adhesion molecule-related/down-regulated by oncogenes [K20033]
GAS1 (122431806): growth arrest-specific protein 1 [K06232]
LRP2 (122453876): low-density lipoprotein receptor-related protein 2 isoform X1 [K06233]
MEGF8 (122420157): multiple epidermal growth factor-like domains protein 8 [K23664]
MGRN1 (122433590): E3 ubiquitin-protein ligase MGRN1 isoform X1 [K10604; EC 2.3.2.27]
SMURF2 (122439424): E3 ubiquitin-protein ligase SMURF2 [K04678; EC 2.3.2.26]
SMURF1 (122432856): E3 ubiquitin-protein ligase SMURF1 isoform X1 [K04678; EC 2.3.2.26]
GRK2 (122430520): beta-adrenergic receptor kinase 1 isoform X1 [K00910; EC 2.7.11.15]
GRK3 (122421867): beta-adrenergic receptor kinase 2 isoform X1 [K00910; EC 2.7.11.15]
EVC (122428054): ellis-van Creveld syndrome protein isoform X1 [K19605]
EVC2 (122428057): limbin isoform X1 [K19608]
EFCAB7 (122436882): EF-hand calcium-binding domain-containing protein 7 [K23852]
IQCE (122433103): IQ domain-containing protein E isoform X1 [K24677]
ARRB1 (122449478): beta-arrestin-1 isoform X1 [K04439]
ARRB2 (122446398): beta-arrestin-2 isoform X1 [K04439]
KIF3A (122440158): kinesin-like protein KIF3A isoform X1 [K10394]
CUL3 (122426076): cullin-3 isoform X1 [K03869]
SPOP (122443079): speckle-type POZ protein [K10523]
SPOPL (122453578): speckle-type POZ protein-like isoform X1 [K10523]

Name of this pathway: Hedgehog signaling pathway - Cervus canadensis (wapiti)
KEGG pathway ccad04340
Class: Environmental Information Processing > Signal transduction
